# Folate biosynthesis - Cryptotermes secundus (drywood termite)
KEGG pathway csec00790
Organism: Cryptotermes secundus (drywood termite) (Eukaryotes > Animals > Insects > other Insecta)
Derived from the reference map by orthology, which does not show that the pathway is active here.
Class: Metabolism > Metabolism of cofactors and vitamins

## Tetrahydrobiopterin biosynthesis, GTP => BH4 (module M00842, complete in this genome)
1. GTP => Formamidopyrimidine nucleoside triphosphate. GTP + H2O <=> Formamidopyrimidine nucleoside triphosphate (R00428, EC 3.5.4.16). Catalysed by GTP cyclohydrolase IA: Pu (111861655).
2. Formamidopyrimidine nucleoside triphosphate => 2,5-Diaminopyrimidine nucleoside triphosphate. Formamidopyrimidine nucleoside triphosphate + H2O <=> 2,5-Diaminopyrimidine nucleoside triphosphate + Formate (R05046, EC 3.5.4.16). Catalysed by GTP cyclohydrolase IA: Pu.
3. 2,5-Diaminopyrimidine nucleoside triphosphate <=> 2,5-Diamino-6-(5'-triphosphoryl-3',4'-trihydroxy-2'-oxopentyl)-amino-4-oxopyrimidine (R05048, EC 3.5.4.16). Catalysed by GTP cyclohydrolase IA: Pu.
4. 2,5-Diamino-6-(5'-triphosphoryl-3',4'-trihydroxy-2'-oxopentyl)-amino-4-oxopyrimidine => 7,8-Dihydroneopterin 3'-triphosphate. 7,8-Dihydroneopterin 3'-triphosphate + H2O <=> 2,5-Diamino-6-(5'-triphosphoryl-3',4'-trihydroxy-2'-oxopentyl)-amino-4-oxopyrimidine (R04639, EC 3.5.4.16). Catalysed by GTP cyclohydrolase IA: Pu.
5. 7,8-Dihydroneopterin 3'-triphosphate => 6-Pyruvoyltetrahydropterin. 7,8-Dihydroneopterin 3'-triphosphate <=> 6-Pyruvoyltetrahydropterin + Triphosphate (R04286, EC 4.2.3.12). Catalysed by 6-pyruvoyltetrahydropterin/6-carboxytetrahydropterin synthase: purple (111871481).
6. 6-Pyruvoyltetrahydropterin => Tetrahydrobiopterin. Tetrahydrobiopterin + 2 NADP+ <=> 6-Pyruvoyltetrahydropterin + 2 NADPH + 2 H+ (R08208, EC 1.1.1.153). Catalysed by sepiapterin reductase: Sptr (111874265).

## Molybdenum cofactor biosynthesis, GTP => molybdenum cofactor (module M00880, complete in this genome)
1. GTP => (8S)-3',8-Cyclo-7,8-dihydroguanosine 5'-triphosphate. GTP + S-Adenosyl-L-methionine + Reduced acceptor <=> (8S)-3',8-Cyclo-7,8-dihydroguanosine 5'-triphosphate + 5'-Deoxyadenosine + L-Methionine + Acceptor (R09394, EC 4.1.99.22). Catalysed by GTP 3',8-cyclase / cyclic pyranopterin monophosphate synthase: Mocs1 (111865540).
2. (8S)-3',8-Cyclo-7,8-dihydroguanosine 5'-triphosphate => Precursor Z. (8S)-3',8-Cyclo-7,8-dihydroguanosine 5'-triphosphate + H2O <=> Precursor Z + Diphosphate (R11372, EC 4.6.1.17). Catalysed by GTP 3',8-cyclase / cyclic pyranopterin monophosphate synthase: Mocs1.
3. Precursor Z => Molybdopterin. Precursor Z + 2 Thiocarboxy-[sulfur-carrier protein] <=> Molybdopterin + 2 Sulfur-carrier protein (R09395, EC 2.8.1.12). Catalysed by molybdopterin synthase catalytic subunit: Mocs2B (111863843).
4. Molybdopterin => Adenylated molybdopterin. ATP + Molybdopterin <=> Diphosphate + Adenylated molybdopterin (R09726, EC 2.7.7.75). Catalysed by gephyrin: 111861849, 111869865.
5. Adenylated molybdopterin => Molybdoenzyme molybdenum cofactor. Adenylated molybdopterin + Molybdate <=> Molybdoenzyme molybdenum cofactor + AMP + H2O (R09735, EC 2.10.1.1). Catalysed by gephyrin: 111861849, 111869865.

## Tetrahydrofolate biosynthesis, GTP => THF (module M00126, partly present)
1. GTP => Formamidopyrimidine nucleoside triphosphate. Reaction R00428 (Pu), as in step 1 of module M00842.
2. Formamidopyrimidine nucleoside triphosphate => 2,5-Diaminopyrimidine nucleoside triphosphate. Reaction R05046 (Pu), as in step 2 of module M00842.
3. 2,5-Diaminopyrimidine nucleoside triphosphate => 2,5-Diamino-6-(5'-triphosphoryl-3',4'-trihydroxy-2'-oxopentyl)-amino-4-oxopyrimidine. Reaction R05048 (Pu), as in step 3 of module M00842.
4. 2,5-Diamino-6-(5'-triphosphoryl-3',4'-trihydroxy-2'-oxopentyl)-amino-4-oxopyrimidine => 7,8-Dihydroneopterin 3'-triphosphate. Reaction R04639 (Pu), as in step 4 of module M00842.
5. 7,8-Dihydroneopterin 3'-triphosphate => Dihydroneopterin phosphate. Reaction R04638. No gene is listed for this step.
6. Dihydroneopterin phosphate => 7,8-Dihydroneopterin. Reaction R04621. No gene is listed for this step.
Alternative to steps 5-6: 7,8-Dihydroneopterin 3'-triphosphate => 7,8-Dihydroneopterin. 7,8-Dihydroneopterin 3'-triphosphate + 3 H2O <=> 7,8-Dihydroneopterin + 3 Orthophosphate (R04620, EC 3.1.3.1). Catalysed by alkaline phosphatase: 111867379, 111867380, 111872157, 111873895, 111873897, 111873911, 111875718.
7. 7,8-Dihydroneopterin => 6-(Hydroxymethyl)-7,8-dihydropterin. Reaction R03504. No gene is listed for this step.
8. 6-(Hydroxymethyl)-7,8-dihydropterin => 6-Hydroxymethyl-7,8-dihydropterin diphosphate. Reaction R03503. No gene is listed for this step.
9. From the product of step 7: 6-(Hydroxymethyl)-7,8-dihydropterin => Dihydropteroate. Reaction R03066. No gene is listed for this step.
10. From the product of step 8: 6-Hydroxymethyl-7,8-dihydropterin diphosphate => Dihydropteroate. Reaction R03067. No gene is listed for this step.
11. Dihydropteroate => Dihydrofolate. ATP + Dihydropteroate + L-Glutamate <=> ADP + Orthophosphate + Dihydrofolate (R02237, EC 6.3.2.17). Catalysed by folylpolyglutamate synthase: 111870488.
12. Dihydrofolate <=> Tetrahydrofolate. Tetrahydrofolate + NAD+ <=> Dihydrofolate + NADH + H+ (R00936, EC 1.5.1.3). Catalysed by dihydrofolate reductase: 111865959, 111866898, 111871976. Alternatively: Tetrahydrofolate + NADP+ <=> Dihydrofolate + NADPH + H+ (R00939, EC 1.5.1.3). Catalysed by dihydrofolate reductase: 111865959, 111866898, 111871976.

## Further reactions
7,8-Dihydroneopterin 3'-triphosphate => 6-Carboxy-5,6,7,8-tetrahydropterin. 7,8-Dihydroneopterin 3'-triphosphate + H2O <=> 6-Carboxy-5,6,7,8-tetrahydropterin + Acetaldehyde + Triphosphate (R09959, EC 4.1.2.50). Catalysed by 6-pyruvoyltetrahydropterin/6-carboxytetrahydropterin synthase: purple.
Dihydrofolate <=> Folate. Dihydrofolate + NAD+ <=> Folate + NADH + H+ (R02235, EC 1.5.1.3). Catalysed by dihydrofolate reductase: 111865959, 111866898, 111871976.
Folate => Tetrahydrofolate. Tetrahydrofolate + 2 NAD+ <=> Folate + 2 NADH + 2 H+ (R00937, EC 1.5.1.3). Catalysed by dihydrofolate reductase: 111865959, 111866898, 111871976.
Tetrahydrofolate <=> THF-L-glutamate. ATP + Tetrahydrofolate + L-Glutamate <=> ADP + Orthophosphate + THF-L-glutamate (R00942, EC 6.3.2.17). Catalysed by folylpolyglutamate synthase: 111870488.
Folate => Tetrahydrofolate. Tetrahydrofolate + 2 NADP+ <=> Folate + 2 NADPH + 2 H+ (R00940, EC 1.5.1.3). Catalysed by dihydrofolate reductase: 111865959, 111866898, 111871976.
Dihydrofolate <=> Folate. Dihydrofolate + NADP+ <=> Folate + NADPH + H+ (R02236, EC 1.5.1.3). Catalysed by dihydrofolate reductase: 111865959, 111866898, 111871976.
6-Pyruvoyltetrahydropterin => 6-Lactoyl-5,6,7,8-tetrahydropterin. 6-Lactoyl-5,6,7,8-tetrahydropterin + NADP+ <=> 6-Pyruvoyltetrahydropterin + NADPH + H+ (R04285, EC 1.1.1.21). Catalysed by aldehyde reductase: 111866836, 111866841, 111869420, 111869421, 111869422, 111869434, 111869436.
6-Lactoyl-5,6,7,8-tetrahydropterin => Tetrahydrobiopterin. Tetrahydrobiopterin + NADP+ <=> 6-Lactoyl-5,6,7,8-tetrahydropterin + NADPH + H+ (R01813, EC 1.1.1.153). Catalysed by sepiapterin reductase: Sptr.
Tetrahydrobiopterin => 4a-Hydroxytetrahydrobiopterin. L-Phenylalanine + Tetrahydrobiopterin + Oxygen <=> L-Tyrosine + 4a-Hydroxytetrahydrobiopterin (R07211, EC 1.14.16.1). Catalysed by phenylalanine-4-hydroxylase: 111867894.
4a-Hydroxytetrahydrobiopterin => Dihydrobiopterin. 4a-Hydroxytetrahydrobiopterin <=> Dihydrobiopterin + H2O (R04734, EC 4.2.1.96). Catalysed by 4a-hydroxytetrahydrobiopterin dehydratase: Pcd (111865312).
Dihydrobiopterin <=> Tetrahydrobiopterin. Dihydrobiopterin + NADH + H+ <=> Tetrahydrobiopterin + NAD+ (R01793, EC 1.5.1.34). Catalysed by dihydropteridine reductase: Dhpr (111865682).
Tetrahydrobiopterin => 4a-Hydroxytetrahydrobiopterin. L-Tyrosine + Tetrahydrobiopterin + Oxygen <=> 3,4-Dihydroxy-L-phenylalanine + 4a-Hydroxytetrahydrobiopterin (R07212, EC 1.14.16.2). Catalysed by tyrosine 3-monooxygenase: ple (111866340).
Tetrahydrobiopterin => 4a-Hydroxytetrahydrobiopterin. L-Tryptophan + Tetrahydrobiopterin + Oxygen <=> 5-Hydroxy-L-tryptophan + 4a-Hydroxytetrahydrobiopterin (R07213, EC 1.14.16.4). Catalysed by tryptophan 5-monooxygenase: Trhn (111875212).
Dihydrobiopterin <=> Tetrahydrobiopterin. Dihydrobiopterin + NADPH + H+ <=> Tetrahydrobiopterin + NADP+ (R01794, EC 1.5.1.34). Catalysed by dihydropteridine reductase: Dhpr.
7,8-Dihydrobiopterin => Tetrahydrobiopterin. Tetrahydrobiopterin + NADP+ <=> 7,8-Dihydrobiopterin + NADPH + H+ (R11765, EC 1.5.1.3). Catalysed by dihydrofolate reductase: 111865959, 111866898, 111871976.
Sepiapterin => 7,8-Dihydrobiopterin. 7,8-Dihydrobiopterin + NADP+ <=> Sepiapterin + NADPH + H+ (R02975, EC 1.1.1.153). Catalysed by sepiapterin reductase: Sptr.
6-Pyruvoyltetrahydropterin => 6-(1'-Hydroxy-2'-oxopropyl)-tetrahydropterin. 6-(1'-Hydroxy-2'-oxopropyl)-tetrahydropterin + NADP+ <=> 6-Pyruvoyltetrahydropterin + NADPH + H+ (R11763, EC 1.1.1.153). Catalysed by sepiapterin reductase: Sptr.
6-(1'-Hydroxy-2'-oxopropyl)-tetrahydropterin => Tetrahydrobiopterin. Tetrahydrobiopterin + NADP+ <=> 6-(1'-Hydroxy-2'-oxopropyl)-tetrahydropterin + NADPH + H+ (R11764, EC 1.1.1.21). Catalysed by aldehyde reductase: 111866836, 111866841, 111869420, 111869421, 111869422, 111869434, 111869436.
Molybdoenzyme molybdenum cofactor => Thio-molybdenum cofactor. Molybdoenzyme molybdenum cofactor + L-Cysteine + Reduced acceptor + H+ <=> Thio-molybdenum cofactor + L-Alanine + H2O + Acceptor (R11583, EC 2.8.1.9). Catalysed by molybdenum cofactor sulfurtransferase: mal (111868230).
THF-polyglutamate <=> THF-polyglutamate. ATP + THF-polyglutamate(n) + L-Glutamate <=> ADP + Orthophosphate + THF-polyglutamate(n+1) (R04241, EC 6.3.2.17). Catalysed by folylpolyglutamate synthase: 111870488.
THF-polyglutamate => Tetrahydrofolate. THF-polyglutamate + (n-1) H2O <=> Tetrahydrofolate + (n-1) L-Glutamate (R04242, EC 3.4.19.9). Catalysed by gamma-glutamyl hydrolase: 111863412, 111863454, 111863481.

## Modules complete in this genome
Tetrahydrobiopterin biosynthesis, GTP => BH4 (M00842)
Molybdenum cofactor biosynthesis, GTP => molybdenum cofactor (M00880)
